L-valine degradation in Rugamonas aquatica

Class: Amino-acid degradation. Proteins placed by automatic annotation (unreviewed entries).

Member: 3-hydroxyisobutyrate dehydrogenase (EC 1.1.1.31). Genes: mmsB (GEV02_02500, A0A6A7MWK6)
  3-hydroxy-2-methylpropanoate + NAD(+) = 2-methyl-3-oxopropanoate + NADH + H(+) [RHEA:17681]
